RNA biosynthesis > transcriptional regulation > C2C2 transcription factor superfamily > transcription factor (DOF)
Beta vulgaris subsp. vulgaris, MapMan bin assignment (MapMan store resource 534)

Identifier: 15.5.1.5
Parent bin: RNA biosynthesis > transcriptional regulation > C2C2 transcription factor superfamily

Genes assigned to this bin (21):
- bv1_002710_kgfs
- bv1_010940_yjik
- bv1_010960_zfms
- bv2_046860_ofna
- bv5_103620_tppe
- bv5_108550_ihxm
- bv5_114620_racn
- bv5_117160_ufxu
- bv5_125390_gcix
- bv6_134000_cdca
- bv6_134670_tkgt
- bv6_134740_guat
- bv6_153730_augo
- bv7_174070_xnfm
- bv7_174080_ojse
- bv8_180860_edem
- bv8_182840_npyy
- bv8_182870_ueus
- bv8_183710_ukrh
- bv9_207520_gjxd
- bv9_211370_nood
